Organism: Zostera marina
Source: MapMan bin assignment (PLAZA 5.0)

Genes assigned to this bin (2):
- Zosma01g32680
- Zosma04g24720

MapMan bin: Cell wall organisation > lignin > monolignol biosynthesis > caffeoyl-CoA 3-O-methyltransferase (CCoA-OMT)
Identifier: 21.6.1.4
Parent bin: Cell wall organisation > lignin > monolignol biosynthesis
